MapMan bin: Solute transport > primary active transport > ABC superfamily > ABC1 family > subfamily ABCD transporter
Species: Schrenkiella parvula
Database: MapMan bin assignment (PLAZA 5.0)
Identifier: 24.1.3.1.3
Parent bin: Solute transport > primary active transport > ABC superfamily > ABC1 family

Genes assigned to this bin (2):
- Sp1g41890
- Sp7g36040
